# Peptidoglycan biosynthesis - Rhodomicrobium lacus
KEGG pathway rlac00550
Organism: Rhodomicrobium lacus (Prokaryotes > Bacteria > Alphaproteobacteria > Rhodomicrobium)
Derived from the reference map by orthology, which does not show that the pathway is active here.
Only part of this genome's gene assignments is listed here.
Class: Metabolism > Glycan biosynthesis and metabolism

## Reactions
UDP-N-acetyl-alpha-D-glucosamine => UDP-N-acetyl-3-(1-carboxyvinyl)-D-glucosamine. Phosphoenolpyruvate + UDP-N-acetyl-alpha-D-glucosamine <=> UDP-N-acetyl-3-(1-carboxyvinyl)-D-glucosamine + Orthophosphate (R00660, EC 2.5.1.7). Catalysed by UDP-N-acetylglucosamine 1-carboxyvinyltransferase: murA (QMO75_05675).
UDP-N-acetyl-3-(1-carboxyvinyl)-D-glucosamine => UDP-N-acetylmuramate. UDP-N-acetylmuramate + NAD+ <=> UDP-N-acetyl-3-(1-carboxyvinyl)-D-glucosamine + NADH + H+ (R03191, EC 1.3.1.98). Catalysed by UDP-N-acetylmuramate dehydrogenase: murB (QMO75_09835).
UDP-N-acetylmuramate => UDP-N-acetylmuramoyl-L-alanine. ATP + UDP-N-acetylmuramate + L-Alanine <=> ADP + Orthophosphate + UDP-N-acetylmuramoyl-L-alanine (R03193, EC 6.3.2.8). Catalysed by UDP-N-acetylmuramate--alanine ligase: murC (QMO75_09840).
UDP-N-acetylmuramoyl-L-alanine => UDP-N-acetylmuramoyl-L-alanyl-D-glutamate. ATP + UDP-N-acetylmuramoyl-L-alanine + D-Glutamate <=> ADP + Orthophosphate + UDP-N-acetylmuramoyl-L-alanyl-D-glutamate (R02783, EC 6.3.2.9). Catalysed by UDP-N-acetylmuramoylalanine--D-glutamate ligase: murD (QMO75_09855).
UDP-N-acetylmuramoyl-L-alanyl-gamma-D-glutamyl-L-lysine + D-Alanyl-D-alanine => UDPMurNAc(oyl-L-Ala-D-gamma-Glu-L-Lys-D-Ala-D-Ala). ATP + UDP-N-acetylmuramoyl-L-alanyl-gamma-D-glutamyl-L-lysine + D-Alanyl-D-alanine <=> ADP + Orthophosphate + UDPMurNAc(oyl-L-Ala-D-gamma-Glu-L-Lys-D-Ala-D-Ala) (R04573, EC 6.3.2.10). Catalysed by UDP-N-acetylmuramoyl-tripeptide--D-alanyl-D-alanine ligase: QMO75_09865.
UDPMurNAc(oyl-L-Ala-D-gamma-Glu-L-Lys-D-Ala-D-Ala) + di-trans,poly-cis-Undecaprenyl phosphate => MurAc(oyl-L-Ala-D-gamma-Glu-L-Lys-D-Ala-D-Ala)-diphospho-undecaprenol. UDPMurNAc(oyl-L-Ala-D-gamma-Glu-L-Lys-D-Ala-D-Ala) + di-trans,poly-cis-Undecaprenyl phosphate <=> UMP + MurAc(oyl-L-Ala-D-gamma-Glu-L-Lys-D-Ala-D-Ala)-diphospho-undecaprenol (R05629, EC 2.7.8.13). Catalysed by phospho-N-acetylmuramoyl-pentapeptide-transferase: mraY (QMO75_09860).
MurAc(oyl-L-Ala-D-gamma-Glu-L-Lys-D-Ala-D-Ala)-diphospho-undecaprenol => Undecaprenyl-diphospho-N-acetylmuramoyl-(N-acetylglucosamine)-L-alanyl-gamma-D-glutamyl-L-lysyl-D-alanyl-D-alanine. MurAc(oyl-L-Ala-D-gamma-Glu-L-Lys-D-Ala-D-Ala)-diphospho-undecaprenol + UDP-N-acetyl-alpha-D-glucosamine <=> Undecaprenyl-diphospho-N-acetylmuramoyl-(N-acetylglucosamine)-L-alanyl-gamma-D-glutamyl-L-lysyl-D-alanyl-D-alanine + UDP (R05662, EC 2.4.1.227). Catalysed by UDP-N-acetylglucosamine--N-acetylmuramyl-(pentapeptide) pyrophosphoryl-undecaprenol N-acetylglucosamine transferase: murG (QMO75_09845).
UDP-N-acetylmuramoyl-L-alanyl-D-glutamate => UDP-N-acetylmuramoyl-L-alanyl-gamma-D-glutamyl-meso-2,6-diaminopimelate. ATP + UDP-N-acetylmuramoyl-L-alanyl-D-glutamate + meso-2,6-Diaminoheptanedioate <=> ADP + Orthophosphate + UDP-N-acetylmuramoyl-L-alanyl-gamma-D-glutamyl-meso-2,6-diaminopimelate (R02788, EC 6.3.2.13). Catalysed by UDP-N-acetylmuramoyl-L-alanyl-D-glutamate--2,6-diaminopimelate ligase: QMO75_09870.
UDP-N-acetylmuramoyl-L-alanyl-gamma-D-glutamyl-meso-2,6-diaminopimelate + D-Alanyl-D-alanine => UDP-N-acetylmuramoyl-L-alanyl-D-glutamyl-6-carboxy-L-lysyl-D-alanyl-D-alanine. ATP + UDP-N-acetylmuramoyl-L-alanyl-gamma-D-glutamyl-meso-2,6-diaminopimelate + D-Alanyl-D-alanine <=> ADP + Orthophosphate + UDP-N-acetylmuramoyl-L-alanyl-D-glutamyl-6-carboxy-L-lysyl-D-alanyl-D-alanine (R04617, EC 6.3.2.10). Catalysed by UDP-N-acetylmuramoyl-tripeptide--D-alanyl-D-alanine ligase: QMO75_09865.
UDP-N-acetylmuramoyl-L-alanyl-D-glutamyl-6-carboxy-L-lysyl-D-alanyl-D-alanine + di-trans,poly-cis-Undecaprenyl phosphate => Undecaprenyl-diphospho-N-acetylmuramoyl-L-alanyl-D-glutamyl-meso-2,6-diaminopimeloyl-D-alanyl-D-alanine. UDP-N-acetylmuramoyl-L-alanyl-D-glutamyl-6-carboxy-L-lysyl-D-alanyl-D-alanine + di-trans,poly-cis-Undecaprenyl phosphate <=> UMP + Undecaprenyl-diphospho-N-acetylmuramoyl-L-alanyl-D-glutamyl-meso-2,6-diaminopimeloyl-D-alanyl-D-alanine (R05630, EC 2.7.8.13). Catalysed by phospho-N-acetylmuramoyl-pentapeptide-transferase: mraY.
Undecaprenyl-diphospho-N-acetylmuramoyl-L-alanyl-D-glutamyl-meso-2,6-diaminopimeloyl-D-alanyl-D-alanine => Undecaprenyl-diphospho-N-acetylmuramoyl-(N-acetylglucosamine)-L-alanyl-D-glutamyl-meso-2,6-diaminopimeloyl-D-alanyl-D-alanine. Undecaprenyl-diphospho-N-acetylmuramoyl-L-alanyl-D-glutamyl-meso-2,6-diaminopimeloyl-D-alanyl-D-alanine + UDP-N-acetyl-alpha-D-glucosamine <=> Undecaprenyl-diphospho-N-acetylmuramoyl-(N-acetylglucosamine)-L-alanyl-D-glutamyl-meso-2,6-diaminopimeloyl-D-alanyl-D-alanine + UDP (R05032, EC 2.4.1.227). Catalysed by UDP-N-acetylglucosamine--N-acetylmuramyl-(pentapeptide) pyrophosphoryl-undecaprenol N-acetylglucosamine transferase: murG.
UDP-N-acetyl-3-(1-carboxyvinyl)-D-glucosamine => UDP-N-acetylmuramate. UDP-N-acetylmuramate + NADP+ <=> UDP-N-acetyl-3-(1-carboxyvinyl)-D-glucosamine + NADPH + H+ (R03192, EC 1.3.1.98). Catalysed by UDP-N-acetylmuramate dehydrogenase: murB.
D-Alanine <=> D-Alanyl-D-alanine. ATP + 2 D-Alanine <=> ADP + Orthophosphate + D-Alanyl-D-alanine (R01150, EC 6.3.2.4). Catalysed by D-alanine-D-alanine ligase: QMO75_09830.
trans,trans-Farnesyl diphosphate => di-trans,poly-cis-Undecaprenyl diphosphate. trans,trans-Farnesyl diphosphate + 8 Isopentenyl diphosphate <=> di-trans,poly-cis-Undecaprenyl diphosphate + 8 Diphosphate (R06447, EC 2.5.1.31). Catalysed by undecaprenyl diphosphate synthase: QMO75_14945.
di-trans,poly-cis-Undecaprenyl diphosphate => di-trans,poly-cis-Undecaprenyl phosphate. di-trans,poly-cis-Undecaprenyl diphosphate + H2O <=> di-trans,poly-cis-Undecaprenyl phosphate + Orthophosphate (R05627, EC 3.6.1.27). Catalysed by undecaprenyl-diphosphatase: QMO75_10310; undecaprenyl-diphosphatase: QMO75_08205.

## Other genes on the map
QMO75_09875: penicillin-binding protein 2 [K03587; EC 3.4.16.4]
QMO75_09850: putative peptidoglycan glycosyltransferase FtsW [K03588; EC 2.4.99.28]
mtgA (QMO75_01550): monofunctional biosynthetic peptidoglycan transglycosylase [K03814; EC 2.4.99.28]
QMO75_09605: PBP1A family penicillin-binding protein [K05366; EC 2.4.99.28, 3.4.16.4]
QMO75_10685: PBP1A family penicillin-binding protein [K05366; EC 2.4.99.28, 3.4.16.4]
QMO75_11325: penicillin-binding protein 1A [K05366; EC 2.4.99.28, 3.4.16.4]
pbpC (QMO75_01525): penicillin-binding protein 1C [K05367; EC 2.4.99.28]
QMO75_00150: D-alanyl-D-alanine carboxypeptidase family protein [K07258; EC 3.4.16.4]
